Rdh7
Organism: Rattus norvegicus (translated from human by orthology)
Identifier: P55006
Protein name: Retinol dehydrogenase 7

Regulation collected from pathway and interaction resources:
A0A0G2JSI8 regulates transcription of Rdh7 [HTRIdb; PMID 20610535]